Glycosylphosphatidylinositol-anchor biosynthesis in Actinokineospora auranticolor

Class: Glycolipid biosynthesis. Proteins placed by automatic annotation (unreviewed entries).

Other members. Genes: CLV40_112119 (A0A2S6GKU6)
